RUNX1 regulates transcription of genes involved in differentiation of keratinocytes

Organism: Bos taurus
Source: Reactome R-BTA-8939242; GO: regulation of keratinocyte differentiation (GO:0045616)

Inferred computationally, by protein orthology, from the curated human pathway; names of forms and residue numbers follow that pathway's proteins.

Part of: Transcriptional regulation by RUNX1

Evidence (PubMed): 15751268, 21723253, 23034403

Steps (the source gives no order):

Step 1: SERPINB13 binds CTSK
Equation: SERPINB13 + CTSK => CTSK:SERPINB13
Takes place in: lysosomal lumen
Where:
  CTSK:SERPINB13 = complex of SERPINB13, CTSK
Evidence (PubMed): 12504904

Step 2: SERPINB13 binds cathepsin L
Equation: CTSL2 (CTSV) + SERPINB13 => SERPINB13:cathepsin L
Takes place in: lysosomal lumen
Where:
  SERPINB13:cathepsin L = complex of CTSL2 (CTSV), SERPINB13
Evidence (PubMed): 12504904, 12809493

Members (3): CTSK, CTSV, SERPINB13